Organism: Brassica oleracea
Source: MapMan bin assignment (PLAZA 5.0)

Genes assigned to this bin (3):
- BolC6t36468H
- BolC5t33032H
- BolC6t35775H

MapMan bin: Cell wall organisation > cutin and suberin > export > wax lipid exporter (CER5)
Identifier: 21.9.4.2
Parent bin: Cell wall organisation > cutin and suberin > export
